Organism: Cyanidioschyzon merolae
Source: MapMan bin assignment (Mercator4 X4, Ensembl Plants 39)

Genes assigned to this bin (1):
- CYME_CMM299C (dihydrolipoamide dehydrogenase)

MapMan bin: Photosynthesis > photorespiration > glycine cleavage system > L-protein dihydrolipoyl dehydrogenase component
Identifier: 1.3.4.3
Parent bin: Photosynthesis > photorespiration > glycine cleavage system
